Mannose type O-glycan biosynthesis - Brevibacterium koreense
KEGG pathway bkr00515
Organism: Brevibacterium koreense (Prokaryotes > Bacteria > Actinomycetota > Brevibacterium)
Projected from a reference pathway through KEGG orthologs, so not all of it need apply to this organism.
Class: Metabolism > Glycan biosynthesis and metabolism

Reactions:
* Dolichyl phosphate D-mannose + [Protein]-L-serine => (Man)1 (Ser/Thr)1. Dolichyl phosphate D-mannose + [Protein]-L-serine <=> Dolichyl phosphate + G13027 (R07620, EC 2.4.1.109). Catalysed by dolichyl-phosphate-mannose-protein mannosyltransferase: AAFP32_12745.
